# RNA biosynthesis > transcriptional regulation > transcription factor (NAC)

Organism: Eragrostis curvula
Source: MapMan bin assignment (PLAZA 5.0)

Genes assigned to this bin (193):
EJB05_00125 EJB05_00415 EJB05_01678 EJB05_01697 EJB05_02043 EJB05_02044 EJB05_02179 EJB05_02195 EJB05_03876 EJB05_04212 EJB05_05601 EJB05_05697 EJB05_06168 EJB05_06427 EJB05_06428 EJB05_06429 EJB05_06431 EJB05_06453 EJB05_06805 EJB05_06806 EJB05_07515 EJB05_08113 EJB05_08170 EJB05_08235 EJB05_08302
EJB05_08626 EJB05_09320 EJB05_09342 EJB05_10100 EJB05_10102 EJB05_10165 EJB05_10333 EJB05_10495 EJB05_10503 EJB05_11186 EJB05_11187 EJB05_11188 EJB05_11189 EJB05_11190 EJB05_11191 EJB05_11249 EJB05_11750 EJB05_12555 EJB05_12562 EJB05_12634 EJB05_13163 EJB05_13169 EJB05_13413 EJB05_14548 EJB05_14576
EJB05_16428 EJB05_17441 EJB05_17442 EJB05_17489 EJB05_18165 EJB05_18201 EJB05_18342 EJB05_18524 EJB05_18529 EJB05_19148 EJB05_19275 EJB05_20030 EJB05_20570 EJB05_20729 EJB05_20998 EJB05_21296 EJB05_22003 EJB05_22397 EJB05_22704 EJB05_23285 EJB05_23289 EJB05_23615 EJB05_23627 EJB05_23971 EJB05_23975
EJB05_24051 EJB05_24129 EJB05_24154 EJB05_24155 EJB05_24156 EJB05_24219 EJB05_24222 EJB05_24266 EJB05_24268 EJB05_25101 EJB05_27778 EJB05_27804 EJB05_28737 EJB05_29432 EJB05_29433 EJB05_29657 EJB05_29660 EJB05_29662 EJB05_29664 EJB05_29666 EJB05_29667 EJB05_29668 EJB05_29794 EJB05_29796 EJB05_29831
EJB05_30183 EJB05_30187 EJB05_30188 EJB05_30221 EJB05_32007 EJB05_32012 EJB05_32192 EJB05_32254 EJB05_32827 EJB05_32862 EJB05_33110 EJB05_35550 EJB05_35570 EJB05_35583 EJB05_35601 EJB05_35757 EJB05_36334 EJB05_36358 EJB05_36524 EJB05_37623 EJB05_37694 EJB05_37720 EJB05_37910 EJB05_38317 EJB05_38552
EJB05_38747 EJB05_38812 EJB05_38842 EJB05_39115 EJB05_39118 EJB05_39119 EJB05_39132 EJB05_39150 EJB05_40289 EJB05_40318 EJB05_40891 EJB05_41251 EJB05_41944 EJB05_42131 EJB05_42202 EJB05_42477 EJB05_43000 EJB05_43288 EJB05_43591 EJB05_43613 EJB05_43884 EJB05_43977 EJB05_45300 EJB05_46459 EJB05_46552
EJB05_46635 EJB05_47613 EJB05_48028 EJB05_48327 EJB05_48923 EJB05_50335 EJB05_50712 EJB05_50713 EJB05_51217 EJB05_51311 EJB05_52467 EJB05_52674 EJB05_52827 EJB05_52853 EJB05_53024 EJB05_53335 EJB05_53348 EJB05_53868 EJB05_53876 EJB05_55131 EJB05_55137 EJB05_55144 EJB05_55146 EJB05_55148 EJB05_55150
EJB05_55151 EJB05_55155 EJB05_55156 EJB05_55164 EJB05_55167 EJB05_55307 EJB05_55332 EJB05_56503 EJB05_56504 EJB05_56505 EJB05_56668 EJB05_56811 EJB05_56812 EJB05_57300 EJB05_57303 EJB05_57896 EJB05_57898 EJB05_58036

Identifier: 15.5.17
Parent bin: RNA biosynthesis > transcriptional regulation
